IgSF CAM signaling - Anas acuta (northern pintail)
KEGG pathway aacu04517
Organism: Anas acuta (northern pintail) (Eukaryotes > Animals > Birds > Anseriformes)
Projected from a reference pathway through KEGG orthologs, so not all of it need apply to this organism.
Only part of this genome's gene assignments is listed here.

## Interactions and regulation (reference wiring, genes placed by orthology)
* Key: -> activation, -| inhibition, => induced expression, =| repressed expression, --- binding, -+- dissociation, ..> indirect effect, -/- lost interaction, ... state change.
* NRCAM --- NRCAM
* NRCAM -> PLXNA2/PLXNA4/PLXNA1; ANK3; EZR; KCNQ2/KCNQ3
* ANK3 --- SPTBN4 group (SPTBN4, SPTBN1, SPTBN5, SPTAN1, SPTBN2)
* EZR --- ACTG1/ACTB/137863032 [ACTB_G1]
* F11R --- F11R
* F11R -> AFDN; RAPGEF6/RAPGEF2; the complex of PARD3 + PARD6G/PARD6A/PARD6B + PRKCI; TJP2
* RAPGEF6/RAPGEF2 -> RAP1B
* AFDN -> RAP1B
* NFASC --- NRCAM
* CNTN1 --- NRCAM
* GLDN --- NRCAM
* NTN1/NTN3 --- DCC
* DCC -> PTK2; PLCG1/PLCG2/137851556 [PLCG1]
* PTK2 -> FGR/FYN/SRC
* FGR/FYN/SRC -> RHOA
* PLCG1/PLCG2/137851556 [PLCG1] -> D-myo-Inositol 1,4,5-trisphosphate
* NTN1/NTN3 --- the complex of UNC5D group (UNC5D, UNC5C, UNC5B, UNC5A) + DCC
* the complex of UNC5D group + DCC -> PTPN11/137843331 [PTPN11]
* SRC -> the complex of UNC5D group + DCC (phosphorylation)
* PTK2 -> the complex of UNC5D group + DCC (phosphorylation)
* ITGB3 --- F11R
* ITGB2 --- F11R
* JAM2/JAM3 --- JAM2
* JAM2 -> the complex of PARD3 + PARD6G/PARD6A/PARD6B + PRKCI; TJP2
* ITGA4/ITGB1 --- JAM2
* JAM2/JAM3 --- JAM3
* JAM3 -> the complex of PARD3 + PARD6G/PARD6A/PARD6B + PRKCI; TJP2
* CXADR --- JAM3
* ITGB2 --- JAM3
* GLDN --- NFASC
* NFASC -> ANK3; EZR; SCN8A
* SLIT1/SLIT2 --- ROBO1
* ROBO1 -> ABL1
* ROBO1 -| AKT3/AKT1
* ABL1 -| CTNNB1 (phosphorylation)
* AKT3/AKT1 -| GSK3B (phosphorylation)
* GSK3B -| CTNNB1 (phosphorylation)
* ROBO3 -> ROBO1
* ITGB3 --- JAM3
* IGSF5 --- IGSF5
* IGSF5 -> MAGI1
* JAML/JAM3 --- CXADR
* CXADR -> MPDZ; MAGI1; RAPGEF6
* MAGI1 -> RAP1B
* RAPGEF6 -> RAP1B
* CXADR --- CXADR
* NRCAM --- NFASC
* the complex of CNTNAP1 + CNTN1 --- NFASC
* the complex of WASL + PAK6 group (PAK6, PAK2, PAK3, PAK5) -> ACTG1/ACTB/137863032 [ACTB_G1]
* ESAM --- ESAM
* ESAM -> MAGI1
* CLMP --- CLMP
* JAML --- JAML
* CXADR --- JAML
* CNTN1 --- CNTN1
* CNTN1 -> EPB41L3/EPB41L2/EPB41L1; FGR/FYN
* EPB41L3/EPB41L2/EPB41L1 --- SPTAN1/SPTBN2
* NFASC --- CNTN1
* NRCAM --- CNTN1
* PTPRZ1 --- CNTN1
* CNTNAP1 -> CNTN1
* SLIT2 --- ROBO1
* ROBO1 -> UNC5D group; CDC42; PXN; GIT1
* UNC5D group -| KDR
* GIT1 -| ARF6
* ARF6 -> RAC1
* PXN -| ARF6
* CDC42 -> BAIAP2
* BAIAP2 -> ACTG1/ACTB/137863032 [ACTB_G1] (indirect effect)
* ITGA4/ITGB1 --- JAML
* PTPRF/PTPRS --- PTPRF/PTPRS
* PTPRF/PTPRS -> PPFIA4/PPFIA2/PPFIA1; the complex of CASKIN2/CASKIN1 + CASK; TRIO
* PPFIA4/PPFIA2/PPFIA1 -> ERC1; RIMS1; GIT1; GRIP1/GRIP2
* TRIO -> RHOA; RAC1
* 137849057 [LRRC4B] --- PTPRF/PTPRS
* LRRC4C --- PTPRF
* CD2AP -> NPHS2 (indirect effect)
* NPHS2 -> TRPC6; ACTG1/ACTB/137863032 [ACTB_G1]
* MAGI1/MAGI2 -> ACTG1/ACTB/137863032 [ACTB_G1]
* WASL -> ARPC5L group (ARPC5L, ARPC5, ARPC3, ARPC1B, ARPC1A, ACTR3B, ACTR3, ACTR2, ARPC2) (indirect effect)
* ARPC5L group -> ACTG1/ACTB/137863032 [ACTB_G1]
* NTRK3 --- PTPRS
* PTPRS -> CTNNB1 (dephosphorylation)
* CTNNB1 --- CDH1/137861663 [CDH1]
* SLITRK1/SLITRK6/SLITRK2 --- PTPRS
* MPZ --- MPZ
* MPZ -> 137851237 [PMP2]; PMP22
* RHOA/RAC1 -> PTK2; BCAR1; PXN; MYLK4 group (MYLK4, MYLK, MYLK3, MYLK2) (indirect effect)
* RHOA/RAC1 -> MSN/RDX/EZR; ACTN1
* ACTN1 --- ACTG1/ACTB/137863032 [ACTB_G1]
* MSN/RDX/EZR --- ACTG1/ACTB/137863032 [ACTB_G1]
* PRKCA/PRKCB -> MAPK13 group (MAPK13, MAPK14, MAPK12, MAPK11); MAPK10/MAPK8/MAPK9; MAPK1 (indirect effect)
* NECTIN3/NECTIN1/NECTIN4 --- NECTIN1
* NECTIN1 -> AFDN
* AFDN -> SSX2IP; ACTN1; SORBS1; VCL; CDC42
* SSX2IP -> ACTG1/ACTB/137863032 [ACTB_G1]
* ACTN1 -> ACTG1/ACTB/137863032 [ACTB_G1]
* CDC42 -> IQGAP1 (indirect effect)
* RAP1B -> IQGAP1 (indirect effect)
* SORBS1 -> ACTG1/ACTB/137863032 [ACTB_G1]
* VCL -> ACTG1/ACTB/137863032 [ACTB_G1]
* 137845478 [SLAMF1] --- 137845478 [SLAMF1]
* 137845478 [SLAMF1] -> SH2D1B; PTPN11/137843331 [PTPN11]; INPP5D; CSK
* SH2D1B -> FGR/FYN
* FGR/FYN -> PLCG1/PLCG2/137851556 [PLCG1] (phosphorylation)
* PLCG1/PLCG2/137851556 [PLCG1] -> Calcium cation (indirect effect)
* PLCG1/PLCG2/137851556 [PLCG1] -> MAPK1 (indirect effect)
* 137845555 [CD244] --- 137845558 [CD48]
* 137845558 [CD48] -> SH2D1B; PTPN11/137843331 [PTPN11]; INPP5D; CSK
* FGR/FYN/LCK -> PRKCQ; INPP5D (phosphorylation)
* INPP5D -> DOK2 (indirect effect)
* DOK2 -> RASA1/137846701 [RASA1] (indirect effect)
* NECTIN3/NECTIN1/NECTIN4 --- NECTIN3
* NECTIN3 -> AFDN
* NECTIN1/NECTIN4 --- NECTIN4
* NECTIN4 -> AFDN
* CADM3/NECTIN1 --- CADM3
* CADM3 -> CASK; MPP3/PALS2; EPB41L3/EPB41L2/EPB41L1
* MPP3/PALS2 -> ACTG1/ACTB/137863032 [ACTB_G1] (indirect effect)
* CASK -> ACTG1/ACTB/137863032 [ACTB_G1] (indirect effect)
* EPB41L3/EPB41L2/EPB41L1 -> ACTG1/ACTB/137863032 [ACTB_G1] (indirect effect)
* CD2 --- 137845558 [CD48]
* 137845558 [CD48] --- 137845555 [CD244]
* 137845555 [CD244] -> SH2D1B; PTPN11/137843331 [PTPN11]; INPP5D; CSK
* GRB2 -> PIK3R2 group (PIK3R2, PIK3R1, PIK3R3, PIK3CD, PIK3CB, PIK3CA) (indirect effect)
* PIK3R2 group -> AKT3/AKT1 (indirect effect)
* AKT3/AKT1 -| FOXO1 (phosphorylation)
* GRB2 -> INPP5D
* INPP5D -| MAP2K1/MAP2K2; PIK3R2 group; TRAF6 (indirect effect)
* VAV2/VAV1/VAV3 -> PLCG1/PLCG2/137851556 [PLCG1] (indirect effect)
* CD80 --- CD28
* CD28 -> PIK3R2 group; GRB2
* PIK3R2 group -> PDPK1 (indirect effect)
* PDPK1 -> AKT3/AKT1 (indirect effect)
* CD86 --- CD28

## Genes
* MYLK4 (137850663): myosin-light-chain kinase [K00907; EC 2.7.11.18]
* MYLK (137858980): myosin-light-chain kinase [K00907; EC 2.7.11.18]
* MYLK3 (137861873): myosin-light-chain kinase [K00907; EC 2.7.11.18]
* MYLK2 (137865442): myosin-light-chain kinase [K00907; EC 2.7.11.18]
* PIK3CD (137843382): phosphatidylinositol-4,5-bisphosphate 3-kinase catalytic subunit alpha/beta/delta [K00922; EC 2.7.1.153]
* PIK3CB (137860848): phosphatidylinositol-4,5-bisphosphate 3-kinase catalytic subunit alpha/beta/delta [K00922; EC 2.7.1.153]
* PIK3CA (137861453): phosphatidylinositol-4,5-bisphosphate 3-kinase catalytic subunit alpha/beta/delta [K00922; EC 2.7.1.153]
* 137851556: phosphatidylinositol phospholipase C, gamma-1 [K01116; EC 3.1.4.11]
* PLCG1 (137865320): phosphatidylinositol phospholipase C, gamma-1 [K01116; EC 3.1.4.11]
* CTNNB1 (137852675): catenin beta 1 [K02105]
* PIK3R2 (137844746): phosphoinositide-3-kinase regulatory subunit alpha/beta/delta [K02649]
* PIK3R1 (137847707): phosphoinositide-3-kinase regulatory subunit alpha/beta/delta [K02649]
* PIK3R3 (137860516): phosphoinositide-3-kinase regulatory subunit alpha/beta/delta [K02649]
* PRKCA (137841821): classical protein kinase C alpha type [K02677; EC 2.7.11.13]
* GSK3B (137864217): glycogen synthase kinase 3 beta [K03083; EC 2.7.11.26]
* INPP5D (137861178): phosphatidylinositol-3,4,5-trisphosphate 5-phosphatase 1 [K03084; EC 3.1.3.86]
* TRAF6 (137857755): TNF receptor-associated factor 6 [K03175; EC 2.3.2.27]
* FGA (137856082): fibrinogen alpha chain [K03903]
* FGB (137856084): fibrinogen beta chain [K03904]
* FGG (137856087): fibrinogen gamma chain [K03905]
* PARD3 (137852157): partitioning defective protein 3 [K04237]
* 137846701: Ras GTPase-activating protein 1 [K04352]
* RASA1 (137848653): Ras GTPase-activating protein 1 [K04352]
* FGFR1 (137845221): fibroblast growth factor receptor 1 [K04362; EC 2.7.10.1]
* GRB2 (137841811): growth factor receptor-bound protein 2 [K04364]
* MAP2K1 (137863371): mitogen-activated protein kinase kinase 1 [K04368; EC 2.7.12.2]
* MAP2K2 (137844890): mitogen-activated protein kinase kinase 2 [K04369; EC 2.7.12.2]
* MAPK1 (137841209): mitogen-activated protein kinase 1/3 [K04371; EC 2.7.11.24]
* RAC1 (137864702): Ras-related C3 botulinum toxin substrate 1 [K04392]
* CDC42 (137843252): cell division control protein 42 [K04393]
* PAK2 (137861438): p21-activated kinase 2 [K04410; EC 2.7.11.1]
* MAPK10 (137855884): mitogen-activated protein kinase 8/9/10 (c-Jun N-terminal kinase) [K04440; EC 2.7.11.24]
* MAPK8 (137859146): mitogen-activated protein kinase 8/9/10 (c-Jun N-terminal kinase) [K04440; EC 2.7.11.24]
* MAPK9 (137864023): mitogen-activated protein kinase 8/9/10 (c-Jun N-terminal kinase) [K04440; EC 2.7.11.24]
* MAPK13 (137844183): p38 MAP kinase [K04441; EC 2.7.11.24]
* MAPK14 (137844185): p38 MAP kinase [K04441; EC 2.7.11.24]
* MAPK12 (137849723): p38 MAP kinase [K04441; EC 2.7.11.24]
* MAPK11 (137849724): p38 MAP kinase [K04441; EC 2.7.11.24]
* AKT3 (137853686): RAC serine/threonine-protein kinase [K04456; EC 2.7.11.1]
* AKT1 (137856824): RAC serine/threonine-protein kinase [K04456; EC 2.7.11.1]
* RHOA (137862711): Ras homolog gene family, member A [K04513]
* APP (137860119): amyloid beta A4 protein [K04520]
* IL1RAP (137860868): interleukin 1 receptor accessory protein [K04723]
* SCN8A (137846032): voltage-gated sodium channel type VIII alpha [K04840]
* 137841402: potassium voltage-gated channel Shaker-related subfamily A member 1 [K04874]
* 137844049: potassium voltage-gated channel Shaker-related subfamily A member 2 [K04875]
* KCNA4 (137857882): potassium voltage-gated channel Shaker-related subfamily A member 4 [K04877]
* KCNA6 (137841455): potassium voltage-gated channel Shaker-related subfamily A member 6 [K04879]
* KCNQ2 (137865399): potassium voltage-gated channel KQT-like subfamily member 2 [K04927]
* KCNQ3 (137851495): potassium voltage-gated channel KQT-like subfamily member 3 [K04928]
* TRPC6 (137849834): transient receptor potential cation channel subfamily C member 6 [K04969]
* KDR (137855797): kinase insert domain protein receptor [K05098; EC 2.7.10.1]
* NTRK3 (137862899): neurotrophic tyrosine kinase, receptor type 3 [K05101; EC 2.7.10.1]
* CD80 (137860969): CD80 antigen [K05412]
* CD86 (137864636): CD86 antigen [K05413]
* BAIAP2 (137841662): BAI1-associated protein 2 [K05627]
* MAGI2 (137849842): atrophin-1 interacting protein 1 [K05629]
* MAGI1 (137862393): atrophin-1 interacting protein 3 (BAI1-associated protein 1) [K05631]
* 137861663: cadherin 1, type 1, E-cadherin [K05689]
* CDH1 (137861795): cadherin 1, type 1, E-cadherin [K05689]
* ACTG1 (137841710): actin beta/gamma 1 [K05692]
* 137863032: actin beta/gamma 1 [K05692]
* ACTB (137864652): actin beta/gamma 1 [K05692]
* PTPRF (137860605): receptor-type tyrosine-protein phosphatase F [K05695; EC 3.1.3.48]
* ACTN1 (137857534): actinin alpha 1/4 [K05699]
* VCL (137859825): vinculin [K05700]
* AFDN (137853987): afadin [K05702]
* FGR (137843002): tyrosine-protein kinase Fyn [K05703; EC 2.7.10.2]
* FYN (137854374): tyrosine-protein kinase Fyn [K05703; EC 2.7.10.2]
* SRC (137865566): tyrosine-protein kinase Src [K05704; EC 2.7.10.2]
* ITGB1 (137852167): integrin beta 1 [K05719]
* PTK2 (137851529): focal adhesion kinase 1 [K05725; EC 2.7.10.2]
* BCAR1 (137861682): breast cancer anti-estrogen resistance 1 [K05726]
* CSK (137862968): C-terminal Src kinase [K05728; EC 2.7.10.4]
* VAV2 (137842483): guanine nucleotide exchange factor VAV [K05730]
* VAV1 (137846388): guanine nucleotide exchange factor VAV [K05730]
* VAV3 (137860150): guanine nucleotide exchange factor VAV [K05730]
* PAK3 (137863438): p21-activated kinase 3 [K05733; EC 2.7.11.1]
* PAK6 (137857322): p21-activated kinase 6 [K05735; EC 2.7.11.1]
* PAK5 (137853250): p21-activated kinase 5 [K05736; EC 2.7.11.1]
* GIT1 (137842257): G protein-coupled receptor kinase interactor 1 [K05737]
* ARPC5L (137842454): actin related protein 2/3 complex, subunit 5 [K05754]
* ARPC5 (137860750): actin related protein 2/3 complex, subunit 5 [K05754]
* ARPC3 (137841496): actin related protein 2/3 complex, subunit 3 [K05756]
* ARPC1B (137864977): actin related protein 2/3 complex, subunit 1A/1B [K05757]
* ARPC1A (137864978): actin related protein 2/3 complex, subunit 1A/1B [K05757]
* ARPC2 (137858850): actin related protein 2/3 complex, subunit 2 [K05758]
* PXN (137841304): paxillin [K05760]
* RDX (137850542): radixin [K05762]
* MSN (137863830): moesin [K05763]
* LYN (137851098): tyrosine-protein kinase Lyn [K05854; EC 2.7.10.2]
* LCK (137843023): lymphocyte cell-specific protein tyrosine kinase [K05856; EC 2.7.10.2]
* PLCG2 (137861767): phosphatidylinositol phospholipase C, gamma-2 [K05859; EC 3.1.4.11]
* PRKCI (137861069): atypical protein kinase C iota type [K06069; EC 2.7.11.13]
* NECTIN1 (137843812): poliovirus receptor-related protein 1 [K06081]
* SSX2IP (137860407): synovial sarcoma, X breakpoint 2 interacting protein [K06085]
* SORBS1 (137859939): sorbin and SH3 domain containing protein 1 [K06086]
* F11R (137845777): junctional adhesion molecule 1 [K06089]
* PARD6G (137850847): partitioning defective protein 6 [K06093]
* PARD6A (137861821): partitioning defective protein 6 [K06093]
* PARD6B (137865666): partitioning defective protein 6 [K06093]
* MPDZ (137847741): multiple PDZ domain protein [K06095]
* TJP2 (137848444): tight junction protein 2 [K06098]
* CASK (137858368): calcium/calmodulin-dependent serine protein kinase [K06103; EC 2.7.11.1]
* SPTAN1 (137842863): spectrin alpha, non-erythrocytic (fodrin) [K06114]
* SPTBN4 (137849131): spectrin beta, non-erythrocytic 1/4/5 [K06115]
* SPTBN1 (137853187): spectrin beta, non-erythrocytic 1/4/5 [K06115]
* SPTBN5 (137857447): spectrin beta, non-erythrocytic 1/4/5 [K06115]
* PDPK1 (137865034): 3-phosphoinositide dependent protein kinase-1 [K06276; EC 2.7.11.1]
* CD2 (137861056): T-cell surface glycoprotein CD2 [K06449]
* ITGB2 (137858404): integrin beta 2 [K06464]
* CD28 (137858345): CD28 antigen [K06470]
* 137845558: CD48 antigen-like [K06479]
* ITGA4 (137858325): integrin alpha 4 [K06483]
* NCAM1 (137843832): neural cell adhesion molecule [K06491]
* NCAM2 (137860151): neural cell adhesion molecule [K06491]
* ITGB3 (137844521): integrin beta 3 [K06493]
* 137845478: signaling lymphocytic activation molecule family member 1 [K06536]
* 137846416: C-type lectin domain family 4 member L/M [K06563]
* 137845555: natural killer cell receptor 2B4-like isoform X1 [K06582]
* NECTIN3 (137861931): poliovirus receptor-related protein 3 [K06592]
* NECTIN4 (137845552): poliovirus receptor-related 4 [K06593]
* ABL1 (137842638): abelson tyrosine-protein kinase 1 [K06619; EC 2.7.10.2]
* NRP1 (137852161): neuropilin 1 [K06724]
* JAM2 (137860108): junctional adhesion molecule 2 [K06735]
* ROBO1 (137860637): roundabout, axon guidance receptor 1 [K06753]
* ROBO3 (137843690): roundabout, axon guidance receptor 3 [K06755]
* NRCAM (137849631): neuronal cell adhesion molecule [K06756]
* NFASC (137844154): neurofascin [K06757]
* CNTN1 (137849630): contactin 1 [K06759]
* DCC (137846992): deleted in colorectal carcinoma [K06765]
* MPZ (137845662): myelin protein zero [K06770]
* PTPRS (137845027): receptor-type tyrosine-protein phosphatase S [K06778; EC 3.1.3.48]
* CADM3 (137845516): cell adhesion molecule 3 [K06780]
* JAM3 (137843793): junctional adhesion molecule 3 [K06785]
* IGSF5 (137859118): junctional adhesion molecule 4 [K06786]
* ESAM (137843682): endothelial cell adhesion molecule [K06787]
* CXADR (137860225): coxsackievirus and adenovirus receptor [K06788]
* CLMP (137843649): adipocyte-specific adhesion molecule [K06789]
* PLXNA2 (137844208): plexin A [K06820]
* PLXNA4 (137849937): plexin A [K06820]
* PLXNA1 (137862749): plexin A [K06820]
* SLIT1 (137859312): slit 1 [K06838]
* SLIT2 (137855648): slit 2 [K06839]
* NTN1 (137841740): netrin 1 [K06843]
* NTN3 (137864798): netrin 1 [K06843]
* FOXO1 (137852213): forkhead box protein O1 [K07201]
* 137843331: tyrosine-protein phosphatase non-receptor type 11 [K07293; EC 3.1.3.48]
* PTPN11 (137865778): tyrosine-protein phosphatase non-receptor type 11 [K07293; EC 3.1.3.48]
* 137859012: tubulin alpha-4A chain-like [K07374]
* TUBB4B (137842643): tubulin beta [K07375]
* 137846688: tubulin beta [K07375]
* 137850683: tubulin beta [K07375]
* 137850684: tubulin beta [K07375]
* TUBB6 (137850999): tubulin beta [K07375]
* TUBB3 (137861667): tubulin beta [K07375]
* TUBB1 (137865214): tubulin beta [K07375]
* NLGN4X (137856664): neuroligin [K07378]
* NLGN1 (137860991): neuroligin [K07378]
* NLGN3 (137863642): neuroligin [K07378]
* CNTNAP1 (137844486): contactin associated protein 1 [K07379]
* UNC5D (137845226): netrin receptor unc-5 [K07521]
* UNC5C (137856407): netrin receptor unc-5 [K07521]
* UNC5B (137859251): netrin receptor unc-5 [K07521]
* UNC5A (137864306): netrin receptor unc-5 [K07521]
* LRRC4C (137857759): netrin-G1 ligand [K07523]
* RAP1B (137849530): Ras-related protein Rap-1B [K07836]
* ARF6 (137856660): ADP-ribosylation factor 6 [K07941]
* SH2D1B (137862091): SH2 domain-containing protein 1B [K07989]
* EZR (137854143): ezrin [K08007]
* RAPGEF2 (137856114): Rap guanine nucleotide exchange factor 2 [K08018]
* RAPGEF6 (137864106): Rap guanine nucleotide exchange factor 6 [K08020]
* PTPRZ1 (137849698): receptor-type tyrosine-protein phosphatase zeta [K08114; EC 3.1.3.48]
* TRIO (137850697): triple functional domain protein [K08810; EC 2.7.11.1]
* ANK3 (137859544): ankyrin-3 [K09259]
* MYH10 (137841853): myosin heavy chain 9/10/11/14 [K10352]
* MYH9 (137847034): myosin heavy chain 9/10/11/14 [K10352]
* MYH11 (137864713): myosin heavy chain 9/10/11/14 [K10352]
* 137841221: dynein light chain 1, cytoplasmic-like [K10418]
* 137841222: dynein light chain LC6, flagellar outer arm-like [K10418]
* DYNLL2 (137842059): dynein light chain 2, cytoplasmic isoform X1 [K10418]
* MYL6 (137845980): myosin light chain 6 [K12751]
* MYL9 (137865270): myosin regulatory light chain 9 [K12755]
* CD2AP (137854849): CD2-associated protein [K13738]
* RIMS1 (137854596): regulating synaptic membrane exocytosis protein 1 [K15291]
* ERC1 (137844690): ELKS/RAB6-interacting/CAST family member 1 [K16072]
* 137849057: netrin-G3 ligand [K16360]
* CRTAM (137843616): cytotoxic and regulatory T-cell molecule [K16361]
* GLDN (137863386): gliomedin [K16364]
* IQGAP1 (137863013): Ras GTPase-activating-like protein IQGAP1 [K16848]
* ACTR2 (137853342): actin-related protein 2 [K17260]
* PRKCQ (137849922): novel protein kinase C theta type [K18052; EC 2.7.11.13]
* NPHS2 (137860386): podocin [K18268]
* ACTR3B (137852103): actin-related protein 3 [K18584]
* ACTR3 (137858908): actin-related protein 3 [K18584]
* PMP22 (137841655): peripheral myelin protein 22 [K19289]
* PRKCB (137864642): classical protein kinase C beta type [K19662; EC 2.7.11.13]
* MTSS1 (137851468): metastasis suppressor protein 1 [K20128]
* MTSS2 (137861654): metastasis suppressor protein 1 [K20128]
* DOK2 (137845132): docking protein 2 [K20234]
* GRIP1 (137849544): glutamate receptor-interacting protein [K20251]
* GRIP2 (137862312): glutamate receptor-interacting protein [K20251]
* CASKIN2 (137841807): CASK-interacting protein [K21952]
* CASKIN1 (137865144): CASK-interacting protein [K21952]
* WASL (137849711): neural Wiskott-Aldrich syndrome protein [K23612]
* SPTBN2 (137848995): spectrin beta, non-erythrocytic 2 [K23932]
* EPB41L3 (137850962): band 4.1-like protein 1/2/3 [K23961]
* EPB41L2 (137854253): band 4.1-like protein 1/2/3 [K23961]
* EPB41L1 (137865722): band 4.1-like protein 1/2/3 [K23961]
* MPP3 (137844418): MAGUK p55 subfamily member 3 [K24049]
* 137851237: myelin P2 protein [K24977]
* SLITRK1 (137853988): SLIT and NTRK-like protein 1 [K25832]
* SLITRK2 (137863679): SLIT and NTRK-like protein 2 [K25833]
* SLITRK3 (137861031): SLIT and NTRK-like protein 3 [K25834]
* SLITRK6 (137853994): SLIT and NTRK-like protein 6 [K25837]
* PPFIA4 (137844023): liprin-alpha [K26226]
* PPFIA2 (137848301): liprin-alpha [K26226]
* PPFIA1 (137857724): liprin-alpha [K26226]
* JAML (137843703): junctional adhesion molecule-like [K28137]
* PALS2 (137852453): MAGUK p55 subfamily member 6 [K28619]
